Phosphatidylethanolamine biosynthesis in Mytilus coruscus

Class: Phospholipid metabolism. Proteins placed by automatic annotation (unreviewed entries).

Sub-pathway: phosphatidylethanolamine from CDP-diacylglycerol
Step 2 of 2: phosphatidylserine decarboxylase (EC 4.1.1.65). Genes: MCOR_489 (A0A6J7ZU89)
  a 1,2-diacyl-sn-glycero-3-phospho-L-serine + H(+) = a 1,2-diacyl-sn-glycero-3-phosphoethanolamine + CO2 [RHEA:20828]

Not placed at a step:
Other members. Genes: MCOR_50999 (A0A6J8EDJ5)
